DTDP-L-rhamnose biosynthesis in Arthrobacter nitrophenolicus

Class: Carbohydrate biosynthesis. Proteins placed by automatic annotation (unreviewed entries).

Other members. Genes: G205_04661 (L8TUQ8)
